Pathway: Inositol phosphate metabolism - Mesomycoplasma flocculare
KEGG pathway mfq00562
Organism: Mesomycoplasma flocculare (Prokaryotes > Bacteria > Mycoplasmatota > Mesomycoplasma)
Derived from the reference map by orthology, which does not show that the pathway is active here.
Class: Metabolism > Carbohydrate metabolism

[Reactions]
- Glycerone phosphate => D-Glyceraldehyde 3-phosphate. D-Glyceraldehyde 3-phosphate <=> Glycerone phosphate (R01015, EC 5.3.1.1). Catalysed by triosephosphate isomerase (TIM): tpiA (MYF_00550).
